AGORA2 Cutibacterium acnes ERR2221336: Cholesterol metabolism
Organism: Cutibacterium acnes ERR2221336
3 reactions and 2 genes.

reaction | equation | compartment | EC | gene rule | PMID
Dimethylallyltranstransferase | Dimethylallyl diphosphate + Isopentenyl diphosphate → Geranyl diphosphate + Diphosphate | cytosol | 2.5.1.1 | unknown gene and ERR2221336.contigs.RAST.CDS.2229 and unknown genes | -
Geranyltranstransferase | Geranyl diphosphate + Isopentenyl diphosphate → Farnesyl diphosphate + Diphosphate | cytosol | 2.5.1.10 | ERR2221336.contigs.RAST.CDS.604 or (unknown gene and ERR2221336.contigs.RAST.CDS.2229 and unknown genes | -
Farnesyltranstransferase | Farnesyl diphosphate + Isopentenyl diphosphate → 2-trans,6-trans,10-trans-geranylgeranyl diphosphate(3-) + Diphosphate | cytosol | 2.5.1.29 | ERR2221336.contigs.RAST.CDS.604 or ERR2221336.contigs.RAST.CDS.2229 | -